Ribosome - Bacillus tequilensis
KEGG pathway bteq03010
Organism: Bacillus tequilensis (Prokaryotes > Bacteria > Bacilli > Bacillus)
The steps and any description are KEGG's general ones. This genome's genes are matched to them by orthology.
Only part of this genome's gene assignments is listed here.
Class: Genetic Information Processing > Translation

[Genes]
- rplA (G4P54_00660): large subunit ribosomal protein L1 [K02863]
- rplK (G4P54_00655): large subunit ribosomal protein L11 [K02867]
- rplM (G4P54_00895): large subunit ribosomal protein L13 [K02871]
- rplN (G4P54_00775): large subunit ribosomal protein L14 [K02874]
- rplO (G4P54_00820): large subunit ribosomal protein L15 [K02876]
- rplP (G4P54_00760): large subunit ribosomal protein L16 [K02878]
- rplQ (G4P54_00870): large subunit ribosomal protein L17 [K02879]
- rplR (G4P54_00805): large subunit ribosomal protein L18 [K02881]
- rplS (G4P54_08375): large subunit ribosomal protein L19 [K02884]
- rplT (G4P54_14705): large subunit ribosomal protein L20 [K02887]
- rplU (G4P54_14245): large subunit ribosomal protein L21 [K02888]
- rplV (G4P54_00750): large subunit ribosomal protein L22 [K02890]
- rplW (G4P54_00735): large subunit ribosomal protein L23 [K02892]
- rplX (G4P54_00780): large subunit ribosomal protein L24 [K02895]
- G4P54_00320: 50S ribosomal protein L25/general stress protein Ctc [K02897]
- rpmA (G4P54_14235): large subunit ribosomal protein L27 [K02899]
- rpmC (G4P54_00765): large subunit ribosomal protein L29 [K02904]
- rplC (G4P54_00725): large subunit ribosomal protein L3 [K02906]
- rpmD (G4P54_00815): large subunit ribosomal protein L30 [K02907]
- rpmF (G4P54_07895): large subunit ribosomal protein L32 [K02911]
- rpmG (G4P54_00640): large subunit ribosomal protein L33 [K02913]
- rpmG (G4P54_12475): large subunit ribosomal protein L33 [K02913]
- rpmG (G4P54_13035): large subunit ribosomal protein L33 [K02913]
- rpmH (G4P54_21045): large subunit ribosomal protein L34 [K02914]
- rpmI (G4P54_14710): large subunit ribosomal protein L35 [K02916]
- rpmJ (G4P54_00850): large subunit ribosomal protein L36 [K02919]
- rplD (G4P54_00730): large subunit ribosomal protein L4 [K02926]
- rplE (G4P54_00785): large subunit ribosomal protein L5 [K02931]
- rplF (G4P54_00800): large subunit ribosomal protein L6 [K02933]
- rplL (G4P54_00670): large subunit ribosomal protein L7/L12 [K02935]
- rplI (G4P54_20720): large subunit ribosomal protein L9 [K02939]
- rpsA (G4P54_11990): small subunit ribosomal protein S1 [K02945]
- rpsJ (G4P54_00720): small subunit ribosomal protein S10 [K02946]
- rpsK (G4P54_00860): small subunit ribosomal protein S11 [K02948]
- rpsL (G4P54_00695): small subunit ribosomal protein S12 [K02950]
- rpsM (G4P54_00855): small subunit ribosomal protein S13 [K02952]
- rpsN (G4P54_00790): small subunit ribosomal protein S14 [K02954]
- rpsN (G4P54_04730): small subunit ribosomal protein S14 [K02954]
- rpsO (G4P54_08700): small subunit ribosomal protein S15 [K02956]
- rpsP (G4P54_08350): small subunit ribosomal protein S16 [K02959]
- rpsQ (G4P54_00770): small subunit ribosomal protein S17 [K02961]
- rpsR (G4P54_20955): small subunit ribosomal protein S18 [K02963]
- rpsS (G4P54_00745): small subunit ribosomal protein S19 [K02965]
- rpsB (G4P54_08605): small subunit ribosomal protein S2 [K02967]
- rpsT (G4P54_13355): small subunit ribosomal protein S20 [K02968]
- rpsU (G4P54_13285): small subunit ribosomal protein S21 [K02970]
- rpsC (G4P54_00755): small subunit ribosomal protein S3 [K02982]
- rpsD (G4P54_15115): small subunit ribosomal protein S4 [K02986]
- rpsE (G4P54_00810): small subunit ribosomal protein S5 [K02988]
- rpsG (G4P54_00700): small subunit ribosomal protein S7 [K02992]
- rpsH (G4P54_00795): small subunit ribosomal protein S8 [K02994]
- rpsI (G4P54_00900): small subunit ribosomal protein S9 [K02996]
